Pathway: Ubiquinone and other terpenoid-quinone biosynthesis - Ralstonia syzygii subsp. celebesensis
KEGG pathway rsg00130
Organism: Ralstonia syzygii subsp. celebesensis (Prokaryotes > Bacteria > Betaproteobacteria > Ralstonia)
The steps and any description are KEGG's general ones. This genome's genes are matched to them by orthology.
Only part of this genome's gene assignments is listed here.
Class: Metabolism > Metabolism of cofactors and vitamins

[Ubiquinone biosynthesis, prokaryotes, chorismate (+ polyprenyl-PP) => ubiquinol (module M00117, partly present)]
1) Chorismate <=> 4-Hydroxybenzoate. 4-Hydroxybenzoate + Pyruvate <=> Chorismate (R01302, EC 4.1.3.40). Catalysed by chorismate lyase: JK151_14875.
2) 4-Hydroxybenzoate + all-trans-Polyprenyl diphosphate => 4-Hydroxy-3-polyprenylbenzoate. all-trans-Polyprenyl diphosphate + 4-Hydroxybenzoate <=> 4-Hydroxy-3-polyprenylbenzoate + Diphosphate (R05000, EC 2.5.1.39). Catalysed by 4-hydroxybenzoate polyprenyltransferase: ubiA (JK151_07170).
3) 4-Hydroxy-3-polyprenylbenzoate => 2-Polyprenylphenol. 2-Polyprenylphenol + CO2 <=> 4-Hydroxy-3-polyprenylbenzoate (R04985, EC 4.1.1.98). Catalysed by 4-hydroxy-3-polyprenylbenzoate decarboxylase: ubiD (JK151_16460); flavin prenyltransferase: JK151_15535.
4) 2-Polyprenylphenol => 2-Polyprenyl-6-hydroxyphenol. Reaction R08768.
5) 2-Polyprenyl-6-hydroxyphenol => 2-Polyprenyl-6-methoxyphenol. 2-Polyprenyl-6-hydroxyphenol + S-Adenosyl-L-methionine <=> 2-Polyprenyl-6-methoxyphenol + S-Adenosyl-L-homocysteine (R08769, EC 2.1.1.222). Catalysed by 2-polyprenyl-6-hydroxyphenyl methylase / 3-demethylubiquinone-9 3-methyltransferase: ubiG (JK151_20265).
6) 2-Polyprenyl-6-methoxyphenol => 2-Methoxy-6-all-trans-polyprenyl-1,4-benzoquinol. Reaction R12658.
7) 2-Methoxy-6-all-trans-polyprenyl-1,4-benzoquinol => 5-Methoxy-2-methyl-3-(all-trans-polyprenyl)benzene-1,4-diol. S-Adenosyl-L-methionine + 2-Methoxy-6-all-trans-polyprenyl-1,4-benzoquinol <=> S-Adenosyl-L-homocysteine + 5-Methoxy-2-methyl-3-(all-trans-polyprenyl)benzene-1,4-diol (R09737, EC 2.1.1.201). Catalysed by demethylmenaquinone methyltransferase / 2-methoxy-6-polyprenyl-1,4-benzoquinol methylase: ubiE (JK151_00570).
8) 5-Methoxy-2-methyl-3-(all-trans-polyprenyl)benzene-1,4-diol => 3-Demethylubiquinol. 5-Methoxy-2-methyl-3-(all-trans-polyprenyl)benzene-1,4-diol + Reduced acceptor + Oxygen <=> 3-Demethylubiquinol + Acceptor + H2O (R12067, EC 1.14.99.60). Catalysed by 3-demethoxyubiquinol 3-hydroxylase: coq7 (JK151_15245).
9) 3-Demethylubiquinol => Ubiquinol. S-Adenosyl-L-methionine + 3-Demethylubiquinol <=> S-Adenosyl-L-homocysteine + Ubiquinol (R12657, EC 2.1.1.64). Catalysed by 2-polyprenyl-6-hydroxyphenyl methylase / 3-demethylubiquinone-9 3-methyltransferase: ubiG.

[Further reactions]
- Demethylmenaquinol => Menaquinol. Demethylmenaquinol + S-Adenosyl-L-methionine <=> Menaquinol + S-Adenosyl-L-homocysteine (R09736, EC 2.1.1.163). Catalysed by demethylmenaquinone methyltransferase / 2-methoxy-6-polyprenyl-1,4-benzoquinol methylase: ubiE.
- Phylloquinone => Phylloquinol. Phylloquinone + NADH + H+ <=> Phylloquinol + NAD+ (R03816, EC 1.6.5.2). Catalysed by NAD(P)H dehydrogenase (quinone): wrbA (JK151_06930), JK151_08525, JK151_11860, JK151_16290; NAD(P)H dehydrogenase (quinone): JK151_23375.
- Links 2-Polyprenyl-3-methyl-6-methoxy-1,4-benzoquinone and 2-Polyprenyl-3-methyl-5-hydroxy-6-methoxy-1,4-benzoquinone. 2-Polyprenyl-3-methyl-6-methoxy-1,4-benzoquinone + Reduced acceptor + Oxygen <=> 2-Polyprenyl-3-methyl-5-hydroxy-6-methoxy-1,4-benzoquinone + Acceptor + H2O (R08775, EC 1.14.13.-). Catalysed by 3-demethoxyubiquinol 3-hydroxylase: coq7.
- Menaquinone => Menaquinol. Menaquinone + H+ + NADH <=> Menaquinol + NAD+ (R02964, EC 1.6.5.2). Catalysed by NAD(P)H dehydrogenase (quinone): wrbA, JK151_08525, JK151_11860, JK151_16290; NAD(P)H dehydrogenase (quinone): JK151_23375.
- 3-(4-Hydroxyphenyl)pyruvate => Homogentisate. 3-(4-Hydroxyphenyl)pyruvate + Oxygen <=> Homogentisate + CO2 (R02521, EC 1.13.11.27). Catalysed by 4-hydroxyphenylpyruvate dioxygenase: hppD (JK151_05230), JK151_05325.
- 4-Hydroxybenzoyl-CoA => 4-Hydroxybenzoate. 4-Hydroxybenzoyl-CoA + H2O <=> 4-Hydroxybenzoate + CoA (R01301, EC 3.1.2.23). Catalysed by 4-hydroxybenzoyl-CoA thioesterase: JK151_22800.
- 2-Polyprenyl-6-methoxy-1,4-benzoquinone + S-Adenosyl-L-methionine <=> 2-Polyprenyl-3-methyl-6-methoxy-1,4-benzoquinone + S-Adenosyl-L-homocysteine (R08774). Catalysed by demethylmenaquinone methyltransferase / 2-methoxy-6-polyprenyl-1,4-benzoquinol methylase: ubiE.
